Pathway: Basal transcription factors - Plasmodium coatneyi
KEGG pathway pcot03022
Organism: Plasmodium coatneyi (Eukaryotes > Protists > Alveolates > Apicomplexans)
Projected from a reference pathway through KEGG orthologs, so not all of it need apply to this organism.
Class: Genetic Information Processing > Transcription

[Genes]
* PCOAH_00003740: Transcription initiation factor TFIIB [K03124]
* PCOAH_00031130: TATA-box-binding protein [K03120]
* PCOAH_00038700: Ssl1-like protein [K03142]
* PCOAH_00033660: Uncharacterized protein [K03143]
* PCOAH_00013370: DNA excision repair protein ERCC-3 [K10843; EC 5.6.2.4]
* PCOAH_00015660: Dna excision-repair helicase [K10844; EC 5.6.2.3]
* PCOAH_00046990: TFIIH basal transcription factor complex TTD-A subunit [K10845]
* PCOAH_00022020: Cdk7 [K02202; EC 2.7.11.22, 2.7.11.23]
* PCOAH_00030420: CDK-activating kinase assembly factor [K10842]
* PCOAH_00044740: Cyclin [K06634]
